Urea degradation in Streptomyces cupreus

Class: Nitrogen metabolism. Proteins placed by automatic annotation (unreviewed entries).

Sub-pathway: CO(2) and NH(3) from urea (urease route)
Step 1 of 1: urease (EC 3.5.1.5). Genes: ureB (H4N64_13760, A0A7X1J1V2), ureA (H4N64_15400, A0A7X1J2M0), ureA (H4N64_13765, A0A7X1J2Z2), ureC (H4N64_13755, A0A7X1J3R8), ureC (H4N64_15405, A0A7X1J4C6)
  urea + 2 H2O + H(+) = hydrogencarbonate + 2 NH4(+) [RHEA:20557]
